Proline degradation in Geomonas paludis RG22

Genome GCF_023221575.1 (Thermodesulfobacteriota); 2 of 2 orthologous groups present.

- AdhE, Succinate-semialdehyde dehydrogenase (COG1012; EC 1.2.1.16): M1B72_RS06180 (WP_183349021.1, 484 aa), M1B72_RS08425 (WP_183346580.1, 539 aa), M1B72_RS09615 (WP_183346390.1, 1004 aa)
  (1) succinate semialdehyde + NADP(+) + H2O = succinate + NADPH + 2 H(+). (2) succinate semialdehyde + NAD(+) + H2O = succinate + NADH + 2 H(+)
- PutA, Proline dehydrogenase (COG0506; EC 1.5.5.2): M1B72_RS09615 (WP_183346390.1, 1004 aa)
  L-proline + a quinone = (S)-1-pyrroline-5-carboxylate + a quinol + H(+)
